Organism: Drosophila melanogaster

Inferred computationally, by protein orthology, from the curated human pathway; names of forms and residue numbers follow that pathway's proteins.

Steps (the source gives no order):

Step 1: c-FOS activation by phospho ERK1/2
Inputs: 4 ATP + Homologues of FOS
Outputs: Homologues of p-T325,T331,S362,S374-FOS + 4 ADP
Location: nucleoplasm
Catalysed by: p-ERK1/2/5 dimers, protein serine/threonine kinase activity (EC 2.7.11.-)
Where:
  Homologues of FOS = any of kay, Atf3
  Homologues of p-T325,T331,S362,S374-FOS = any of phospho-kay, phospho-Atf3
  phospho-kay: with O-phospho-L-serine at 362, O-phospho-L-serine at 374, O-phospho-L-threonine at 325, O-phospho-L-threonine at 331
  phospho-Atf3: with O-phospho-L-serine at 362, O-phospho-L-serine at 374, O-phospho-L-threonine at 325, O-phospho-L-threonine at 331
  p-ERK1/2/5 dimers = any of p-Y185,Y187 MAPK1 dimer, p-T202, Y204 MAPK3 dimer
  p-Y185,Y187 MAPK1 dimer = complex of 2 p-T185,Y187-MAPK1 (rl)
  p-T185,Y187-MAPK1 (rl): with O-phospho-L-threonine at 185, O4'-phospho-L-tyrosine at 187
  p-T202, Y204 MAPK3 dimer = complex of 2 p-T202,Y204-MAPK3 (rl)
  p-T202,Y204-MAPK3 (rl): with O-phospho-L-threonine at 202, O4'-phospho-L-tyrosine at 204
PMID: 12134156, 7588633
Follows, from another pathway: Phosphorylated MAPKs translocate into the nucleus

Step 2: Phosphorylated MAPKs phosphorylate ATF-2
Inputs: Atf-2 + 2 ATP
Outputs: phospho-Atf-2 + 2 ADP
Location: nucleoplasm
Catalysed by: Activated MAPK kinases ERK1/2, JNK, p38, protein serine/threonine kinase activity (EC 2.7.11.-)
Where:
  phospho-Atf-2: with O-phospho-L-threonine at 71, O-phospho-L-threonine at 69
  Activated MAPK kinases ERK1/2, JNK, p38 = any of p-MAPK11/p-MAPK14, Phosphorylated JNKs: MAPK8, MAPK9, MAPK10, p-T202,Y204-MAPK3 (rl), p-T185,Y187-MAPK1 (rl)
  p-MAPK11/p-MAPK14 = any of Homologues of p-T180,Y182-MAPK11, p-T180,Y182-MAPK14 (p38b)
  Homologues of p-T180,Y182-MAPK11 = any of p-T180,Y182-MAPK11 (p38b), p-T180,Y182-MAPK11 (p38a), p-T180,Y182-MAPK11 (p38c)
  p-T180,Y182-MAPK11 (p38b): with O-phospho-L-threonine at 180, O4'-phospho-L-tyrosine at 182
  p-T180,Y182-MAPK11 (p38a): with O-phospho-L-threonine at 180, O4'-phospho-L-tyrosine at 182
  p-T180,Y182-MAPK11 (p38c): with O-phospho-L-threonine at 180, O4'-phospho-L-tyrosine at 182
  p-T180,Y182-MAPK14 (p38b): with O-phospho-L-threonine at 180, O4'-phospho-L-tyrosine at 182
  Phosphorylated JNKs: MAPK8, MAPK9, MAPK10 = any of p-T,Y-MAPK8 (bsk), p-T183,Y185-MAPK9 (bsk), p-T221,Y223-MAPK10 (bsk)
  p-T,Y-MAPK8 (bsk): with O-phospho-L-threonine, O4'-phospho-L-tyrosine
  p-T183,Y185-MAPK9 (bsk): with O-phospho-L-threonine at 183, O4'-phospho-L-tyrosine at 185
  p-T221,Y223-MAPK10 (bsk): with O-phospho-L-threonine at 221, O4'-phospho-L-tyrosine at 223
PMID: 10878576
Follows, from another pathway: Activated human MKK3/MKK6 phosphorylates p38 MAPK complexed with MAPKAPK2 or MAPKAPK3; Activated human JNKs migrate to nucleoplasm; Phosphorylated MAPKs translocate into the nucleus

Genes (8): Atf-2, Atf3, bsk, kay, p38a, p38b, p38c, rl

Pathway: Activation of the AP-1 family of transcription factors
Reactome R-DME-450341

Parent pathway: MAPK targets/ Nuclear events mediated by MAP kinases

PMID: 15564374, 9069263, 7622446, 19167516